# DNA damage response > homologous recombination repair (HR) > BRCA1-BARD1 DNA-damage response heterodimer > component BRCA1/BARD1

Organism: Aquilegia oxysepala
Source: MapMan bin assignment (PLAZA 5.0)

Genes assigned to this bin (3):
- Aqoxy1G02305
- Aqoxy4G00106
- Aqoxy2G03717

Identifier: 14.3.1.1
Parent bin: DNA damage response > homologous recombination repair (HR) > BRCA1-BARD1 DNA-damage response heterodimer
